IMP biosynthesis via de novo pathway in Marinomonas aquiplantarum

Class: Purine metabolism. Proteins placed by automatic annotation (unreviewed entries).

Sub-pathway: IMP from 5-formamido-1-(5-phospho-D-ribosyl)imidazole-4-carboxamide
Step 1 of 1: IMP cyclohydrolase (EC 3.5.4.10); phosphoribosylaminoimidazolecarboxamide formyltransferase (EC 2.1.2.3). Genes: purH (DFP76_104360, A0A366D0H1)
  IMP + H2O = 5-formamido-1-(5-phospho-D-ribosyl)imidazole-4-carboxamide [RHEA:18445]
  (6R)-10-formyltetrahydrofolate + 5-amino-1-(5-phospho-beta-D-ribosyl)imidazole-4-carboxamide = 5-formamido-1-(5-phospho-D-ribosyl)imidazole-4-carboxamide + (6S)-5,6,7,8-tetrahydrofolate [RHEA:22192]

Sub-pathway: N(1)-(5-phospho-D-ribosyl)glycinamide from 5-phospho-alpha-D-ribose 1-diphosphate
Step 1 of 2: amidophosphoribosyltransferase (EC 2.4.2.14). Genes: purF (DFP76_11046, A0A366CUY0)
  5-phospho-beta-D-ribosylamine + L-glutamate + diphosphate = 5-phospho-alpha-D-ribose 1-diphosphate + L-glutamine + H2O [RHEA:14905]
Step 2 of 2: phosphoribosylamine--glycine ligase (EC 6.3.4.13). Genes: purD (DFP76_104359, A0A366D0C8)
  5-phospho-beta-D-ribosylamine + glycine + ATP = N(1)-(5-phospho-beta-D-ribosyl)glycinamide + ADP + phosphate + H(+) [RHEA:17453]

Sub-pathway: N(2)-formyl-N(1)-(5-phospho-D-ribosyl)glycinamide from N(1)-(5-phospho-D-ribosyl)glycinamide (10-formyl THF route)
Step 1 of 1: phosphoribosylglycinamide formyltransferase 1 (EC 2.1.2.2). Genes: purN (DFP76_10647, A0A366CYD8)
  N(1)-(5-phospho-beta-D-ribosyl)glycinamide + (6R)-10-formyltetrahydrofolate = N(2)-formyl-N(1)-(5-phospho-beta-D-ribosyl)glycinamide + (6S)-5,6,7,8-tetrahydrofolate + H(+) [RHEA:15053]

Sub-pathway: 5-amino-1-(5-phospho-D-ribosyl)imidazole from N(2)-formyl-N(1)-(5-phospho-D-ribosyl)glycinamide
Step 1 of 2: phosphoribosylformylglycinamidine synthase (EC 6.3.5.3). Genes: purL (DFP76_101237, A0A366D7D0)
  N(2)-formyl-N(1)-(5-phospho-beta-D-ribosyl)glycinamide + L-glutamine + ATP + H2O = 2-formamido-N(1)-(5-O-phospho-beta-D-ribosyl)acetamidine + L-glutamate + ADP + phosphate + H(+) [RHEA:17129]
Step 2 of 2: phosphoribosylformylglycinamidine cyclo-ligase (EC 6.3.3.1). Genes: purM (DFP76_10646, A0A366CZ03)
  2-formamido-N(1)-(5-O-phospho-beta-D-ribosyl)acetamidine + ATP = 5-amino-1-(5-phospho-beta-D-ribosyl)imidazole + ADP + phosphate + H(+) [RHEA:23032]

Sub-pathway: 5-amino-1-(5-phospho-D-ribosyl)imidazole-4-carboxylate from 5-amino-1-(5-phospho-D-ribosyl)imidazole (N5-CAIR route)
Step 1 of 2: 5-(carboxyamino)imidazole ribonucleotide synthase (EC 6.3.4.18). Genes: purK (DFP76_102304, A0A366D4D6)
  5-amino-1-(5-phospho-beta-D-ribosyl)imidazole + hydrogencarbonate + ATP = 5-carboxyamino-1-(5-phospho-D-ribosyl)imidazole + ADP + phosphate + 2 H(+) [RHEA:19317]
Step 2 of 2: 5-(carboxyamino)imidazole ribonucleotide mutase (EC 5.4.99.18). Genes: purE (DFP76_102305, A0A366D5Z9)
  5-carboxyamino-1-(5-phospho-D-ribosyl)imidazole + H(+) = 5-amino-1-(5-phospho-D-ribosyl)imidazole-4-carboxylate [RHEA:13193]

Sub-pathway: 5-amino-1-(5-phospho-D-ribosyl)imidazole-4-carboxamide from 5-amino-1-(5-phospho-D-ribosyl)imidazole-4-carboxylate
Step 1 of 2: phosphoribosylaminoimidazolesuccinocarboxamide synthase (EC 6.3.2.6). Genes: purC (DFP76_105278, A0A366CYS7)
  5-amino-1-(5-phospho-D-ribosyl)imidazole-4-carboxylate + L-aspartate + ATP = (2S)-2-[5-amino-1-(5-phospho-beta-D-ribosyl)imidazole-4-carboxamido]succinate + ADP + phosphate + 2 H(+) [RHEA:22628]
Step 2 of 2: adenylosuccinate lyase (EC 4.3.2.2). Genes: DFP76_104187 (A0A366CZY4)
  N(6)-(1,2-dicarboxyethyl)-AMP = fumarate + AMP [RHEA:16853]
  (2S)-2-[5-amino-1-(5-phospho-beta-D-ribosyl)imidazole-4-carboxamido]succinate = 5-amino-1-(5-phospho-beta-D-ribosyl)imidazole-4-carboxamide + fumarate [RHEA:23920]

Sub-pathway: formate from 10-formyl-5,6,7,8-tetrahydrofolate
Step 1 of 1: formyltetrahydrofolate deformylase (EC 3.5.1.10). Genes: purU (DFP76_1064, A0A366CWZ5), purU (DFP76_10338, A0A366D1E7), purU (DFP76_103433, A0A366D4C0)
  (6R)-10-formyltetrahydrofolate + H2O = (6S)-5,6,7,8-tetrahydrofolate + formate + H(+) [RHEA:19833]
